A KEGG organism pathway
Organism: Billgrantia sulfidoxydans (Prokaryotes > Bacteria > other Gammaproteobacteria > Billgrantia)
Projected from a reference pathway through KEGG orthologs, so not all of it need apply to this organism.

## Reactions
- Penicillin => Penicilloic acid. Penicillin + H2O <=> Penicilloic acid (R06363, EC 3.5.2.6). Catalysed by beta-lactamase class A: HNO51_08495.

## Other genes on the map
- HNO51_01630: peptidase C45 acyl-coenzyme A--6-aminopenicillanic acid acyl-transferase [K19200]

The pathway described above: Penicillin and cephalosporin biosynthesis - Billgrantia sulfidoxydans
KEGG pathway hsx00311
Class: Metabolism > Biosynthesis of other secondary metabolites
